Organism: Heyndrickxia sporothermodurans. Proteins placed by automatic annotation (unreviewed entries).

Sub-pathway: L-alanine and anthranilate from L-kynurenine
Step 1 of 1: kynureninase (EC 3.7.1.3). Genes: kynU (B4102_3878, A0A150KLM2)
  3-hydroxy-L-kynurenine + H2O = 3-hydroxyanthranilate + L-alanine + H(+) [RHEA:25143]
  L-kynurenine + H2O = anthranilate + L-alanine + H(+) [RHEA:16813]

Pathway: L-kynurenine degradation (amino-acid degradation) in Heyndrickxia sporothermodurans.
